Neuroactive ligand signaling - Arvicanthis niloticus (African grass rat)
KEGG pathway anu04082
Organism: Arvicanthis niloticus (African grass rat) (Eukaryotes > Animals > Mammals > Rodents)
Derived from the reference map by orthology, which does not show that the pathway is active here.
Class: Environmental Information Processing > Signaling molecules and interaction

Interactions and regulation (reference wiring, genes placed by orthology)
L-Glutamate is linked to Grm1/Grm5, Grm2 group (Grm2, Grm3, Grm4, Grm6, Grm7, Grm8), Grin3a group (Grin3a, Grin3b, Grin1, Grin2a, Grin2b, Grin2c, Grin2d), Gria1/Gria2/Gria3, Grik1 group (Grik1, Grik2, Grik3, Grik4, Grik5) and Slc1a1 group (Slc1a1, Slc1a2, Slc1a3, Slc1a6, Slc1a7) (relation type not given).
Grm1/Grm5 activates Gnaq and 117703732 [GNAS]/117703734 [GNAS].
Gnaq activates Plcb4 group (Plcb4, Plcb1, Plcb2, Plcb3).
Plcb4 group is linked to Prkca/Prkcb/Prkcg via Diacylglycerol.
117703732 [GNAS]/117703734 [GNAS] activates Adcy1 group (Adcy1, Adcy2, Adcy3, Adcy5, Adcy6, Adcy7, Adcy8, Adcy9, Adcy4).
Adcy1 group is linked to Prkacb/Prkaca via 3',5'-Cyclic AMP.
Grm2 group activates Gnb5 group (Gnb5, Gnai2, Gnai3, Gnai1, Gnao1, Gnb1, Gnb2, Gnb3, Gng3, Gng4, Gng5, Gng7, Gng10, Gng11, Gngt1, Gngt2, Gng13, Gng2, Gng12, Gng14, Gnb4, Gng8, 117696108 [GNG5], 117702509 [GNGT2], 117709797 [GNG13]).
Gnb5 group inhibits Adcy2 group (Adcy1, Adcy2, Adcy3, Adcy5, Adcy6, Adcy7, Adcy8, Adcy9, Adcy4, Gabrr1, Gabrr3, 117698574 [GABRR]).
Calcium cation/Sodium cation is linked to Grin3a group (relation type not given).
Sodium cation is linked to Gria1/Gria2/Gria3 (relation type not given).
L-Adrenaline/L-Noradrenaline is linked to Adra1d/Adra1b/Adra1a, Adrb1/Adrb2, Adra2a/Adra2b/Adra2c and Slc6a2 (relation type not given).
Adra1d/Adra1b/Adra1a activates Gna11/Gnaq.
Gna11/Gnaq activates Plcb4 group.
Adra2a/Adra2b/Adra2c activates Gnb5 group.
Gnb5 group inhibits Adcy1 group.
Adrb1/Adrb2 activates 117703732 [GNAS]/117703734 [GNAS].
L-Adrenaline/L-Noradrenaline is linked to Slc18a2/Slc18a1 (relation type not given).
Sodium cation/Calcium cation is linked to Grik1 group (relation type not given).
L-Glutamate is linked to Slc17a7/Slc17a6/Slc17a8 (relation type not given).
Histamine is linked to Hrh2 and Hrh3 (relation type not given).
Hrh3 activates Gnb5 group.
Hrh2 activates 117703732 [GNAS]/117703734 [GNAS].
Histamine is linked to Slc18a2/Slc18a1 (relation type not given).
4-Aminobutanoate is linked to Gabbr2/Gabbr1, Gabrr1 group (Gabrr1, Gabrr3, Gabra3, Gabra5, Gabra6, Gabra1, Gabra4, Gabra2, Gabrb3, Gabrb2, Gabrb1, Gabrd, Gabre, Gabrg3, Gabrg2, Gabrg1, Gabrp, Gabrq, 117698574 [GABRR]) and Slc6a1 group (Slc6a1, Slc6a11, Slc6a12, Slc6a13) (relation type not given).
Gabbr2/Gabbr1 activates Gnb5 group.
Glycine is linked to Glra1/Glrb/Glra3 and Slc6a9/Slc6a5 (relation type not given).
Cl- is linked to Glra1/Glrb/Glra3 (relation type not given).
4-Aminobutanoate is linked to Slc32a1 (relation type not given).
ATP/ADP/UTP is linked to P2ry1 group (P2ry1, P2ry2, P2ry4, P2ry6) (relation type not given).
P2ry1 group activates Gna11/Gnaq.
Acetylcholine is linked to Chrm1/Chrm3/Chrm5, Chrm2/Chrm4 and Chrna3 group (Chrna3, Chrna4, Chrna7, Chrnb2, Chrnb4, Chrna6) (relation type not given).
Chrm2/Chrm4 activates Gnb5 group.
Chrm1/Chrm3/Chrm5 activates Gna11/Gnaq.
Glycine is linked to Slc32a1 (relation type not given).
ADP/UDP-glucose is linked to P2ry13/P2ry12/P2ry14 (relation type not given).
P2ry13/P2ry12/P2ry14 activates Gnb5 group.
ATP is linked to P2rx2 group (P2rx2, P2rx1, P2rx3, P2rx4, P2rx5, P2rx6) (relation type not given).
ATP is linked to Adora1/Adora3 (relation type not given).
Adora1/Adora3 activates 117703732 [GNAS]/117703734 [GNAS].
Adenosine is linked to Adora2a/Adora2b (relation type not given).
Adora2a/Adora2b activates Gnb5 group.
Sodium cation/Calcium cation is linked to P2rx2 group (relation type not given).
Ache is linked to Chat via Choline.
Chat is linked to Slc18a3 via Acetylcholine.
Sodium cation/Calcium cation is linked to Chrna3 group (relation type not given).
Pomc activates Mc3r/Mc4r.
Mc3r/Mc4r activates 117703732 [GNAS]/117703734 [GNAS].
ATP is linked to Slc17a9 (relation type not given).
Dopamine is linked to Drd1, Drd5, Drd2/Drd3/Drd4 and Slc6a3 (relation type not given).
Drd1 activates Gnaq.
Drd2/Drd3/Drd4 activates Gnb5 group.
Gnb5 group inhibits Adcy5.
Drd5 activates Gnal/117703732 [GNAS]/117703734 [GNAS].
Gnal/117703732 [GNAS]/117703734 [GNAS] activates Adcy5.
Adcy5 is linked to Prkacb/Prkaca via 3',5'-Cyclic AMP.
Dopamine is linked to Slc18a2/Slc18a1 (relation type not given).
Agrp inhibits Mc3r/Mc4r.
Pomc activates Ogfr group (Ogfr, Ogfrl1, Oprd1, Oprk1, Oprl1, Oprm1).
Ogfr group activates Gnb5 group.
Pdyn activates Ogfr group.
Penk activates Ogfr group.
Tac4/Tac1 activates Tacr1.
Tacr1 activates Gna11/Gnaq.
Serotonin is linked to Htr2c/Htr2a/Htr2b, Htr4/Htr6/Htr7, Htr1d group (Htr1d, Htr1f, Htr1a, Htr1b, Htr5a, 117716165 [HTR5]), Htr3b/Htr3a and Slc6a4 (relation type not given).
Htr1d group activates Gnb5 group.
Htr4/Htr6/Htr7 activates 117703732 [GNAS]/117703734 [GNAS].
Htr2c/Htr2a/Htr2b activates Gna11/Gnaq.
Tac1 activates Tacr2.
Tacr2 activates Gna11/Gnaq.
Tac3 activates Tacr3.
Tacr3 activates Gna11/Gnaq.
Sodium cation is linked to Htr3b/Htr3a (relation type not given).
Serotonin is linked to Slc18a2/Slc18a1 (relation type not given).

Genes
Chat (117706056): choline O-acetyltransferase [K00623; EC 2.3.1.6]
Ache (117698235): acetylcholinesterase isoform X1 [K01049; EC 3.1.1.7]
Ache (143437944): acetylcholinesterase isoform X1 [K01049; EC 3.1.1.7]
Prkca (117709948): protein kinase C alpha type isoform X1 [K02677; EC 2.7.11.13]
Chrm1 (117720523): muscarinic acetylcholine receptor M1 [K04129]
Chrm2 (117720320): muscarinic acetylcholine receptor M2 [K04130]
Chrm3 (117714391): muscarinic acetylcholine receptor M3 [K04131]
Chrm4 (117704181): muscarinic acetylcholine receptor M4 [K04132]
Chrm5 (117704121): muscarinic acetylcholine receptor M5 [K04133]
Adra1a (117705452): alpha-1A adrenergic receptor isoform X1 [K04135]
Adra1b (117709867): alpha-1B adrenergic receptor [K04136]
Adra1d (117703830): alpha-1D adrenergic receptor [K04137]
Adra2a (117702593): alpha-2A adrenergic receptor [K04138]
Adra2b (117704425): alpha-2B adrenergic receptor [K04139]
Adra2c (117712753): alpha-2C adrenergic receptor [K04140]
Adrb1 (117724294): beta-1 adrenergic receptor [K04141]
Adrb2 (117719510): beta-2 adrenergic receptor [K04142]
Drd1 (117714206): D(1A) dopamine receptor [K04144]
Drd2 (117699462): D(2) dopamine receptor isoform X1 [K04145]
Drd2 (143439163): D(2) dopamine receptor isoform X1 [K04145]
Drd3 (117718078): D(3) dopamine receptor isoform X1 [K04146]
Drd4 (117721041): D(4) dopamine receptor [K04147]
Hrh2 (117714375): histamine H2 receptor isoform X1 [K04150]
Hrh3 (117704489): histamine H3 receptor isoform X1 [K04151]
Htr1d (117709017): 5-hydroxytryptamine receptor 1D [K04153]
Htr1f (117718113): 5-hydroxytryptamine receptor 1F [K04153]
Htr1a (117723970): 5-hydroxytryptamine receptor 1A [K04153]
Htr1b (117725068): 5-hydroxytryptamine receptor 1B [K04153]
Htr2c (117694574): LOW QUALITY PROTEIN: 5-hydroxytryptamine receptor 2C [K04157]
Htr2a (117704945): 5-hydroxytryptamine receptor 2A [K04157]
Htr2b (117722369): 5-hydroxytryptamine receptor 2B [K04157]
Htr4 (117719853): 5-hydroxytryptamine receptor 4 isoform X1 [K04160]
117716165: 5-hydroxytryptamine receptor 5B [K04161]
Htr5a (117720319): 5-hydroxytryptamine receptor 5A [K04161]
Htr6 (117709331): 5-hydroxytryptamine receptor 6 [K04162]
Htr7 (117713440): 5-hydroxytryptamine receptor 7 isoform X1 [K04163]
Mc3r (117704161): melanocortin receptor 3 [K04201]
Mc4r (117719956): melanocortin receptor 4 [K04202]
Oprd1 (117708918): delta-type opioid receptor [K04213]
Oprk1 (117698640): kappa-type opioid receptor isoform X1 [K04214]
Oprk1 (143438652): kappa-type opioid receptor isoform X1 [K04214]
Oprm1 (117700053): mu-type opioid receptor isoform X1 [K04215]
Oprm1 (143440099): mu-type opioid receptor [K04215]
Oprl1 (117704573): nociceptin receptor isoform X1 [K04216]
Tacr1 (117715153): substance-P receptor [K04222]
Tacr2 (117724643): substance-K receptor [K04223]
Tacr3 (117707889): neuromedin-K receptor [K04224]
Adora1 (117716248): adenosine receptor A1 isoform X1 [K04265]
Adora2a (117724452): adenosine receptor A2a [K04266]
Adora2b (117710870): adenosine receptor A2b [K04267]
Adora3 (117707207): adenosine receptor A3 [K04268]
P2ry2 (117696261): P2Y purinoceptor 2 isoform X1 [K04269]
P2ry1 (117707132): P2Y purinoceptor 1 [K04270]
P2ry4 (117695505): P2Y purinoceptor 4 [K04271]
P2ry6 (117720663): P2Y purinoceptor 6 [K04272]
P2ry12 (117707099): P2Y purinoceptor 12 [K04298]
P2ry14 (117707100): P2Y purinoceptor 14 isoform X2 [K04299]
Prkacb (117706647): cAMP-dependent protein kinase catalytic subunit beta isoform X1 [K04345; EC 2.7.11.11]
Prkaca (117723055): cAMP-dependent protein kinase catalytic subunit alpha isoform X2 [K04345; EC 2.7.11.11]
Gng12 (117715105): guanine nucleotide-binding protein G(I)/G(S)/G(O) subunit gamma-12 [K04347]
Gng14 (117723254): putative guanine nucleotide-binding protein G(I)/G(S)/G(O) subunit gamma-14 [K04347]
Gnao1 (117722995): guanine nucleotide-binding protein G(o) subunit alpha isoform X1 [K04534]
Gnb1 (117708200): guanine nucleotide-binding protein G(I)/G(S)/G(T) subunit beta-1 [K04536]
Gnb2 (117698102): guanine nucleotide-binding protein G(I)/G(S)/G(T) subunit beta-2 [K04537]
Gnb4 (117706580): guanine nucleotide-binding protein subunit beta-4 [K04538]
Gnb5 (117712557): guanine nucleotide-binding protein subunit beta-5 [K04539]
Gng3 (117715090): guanine nucleotide-binding protein G(I)/G(S)/G(O) subunit gamma-3 [K04540]
Gng4 (117713460): guanine nucleotide-binding protein G(I)/G(S)/G(O) subunit gamma-4 [K04541]
117696108: guanine nucleotide-binding protein G(I)/G(S)/G(O) subunit gamma-5-like [K04542]
Gng5 (117706732): guanine nucleotide-binding protein G(I)/G(S)/G(O) subunit gamma-5 [K04542]
Gng7 (117696807): guanine nucleotide-binding protein G(I)/G(S)/G(O) subunit gamma-7 [K04543]
Gng7 (143435810): guanine nucleotide-binding protein G(I)/G(S)/G(O) subunit gamma-7 [K04543]
Gng8 (117700356): guanine nucleotide-binding protein G(I)/G(S)/G(O) subunit gamma-8 [K04544]
Gng10 (117708609): guanine nucleotide-binding protein G(I)/G(S)/G(O) subunit gamma-10 [K04545]
Gng11 (117720362): guanine nucleotide-binding protein G(I)/G(S)/G(O) subunit gamma-11 [K04546]
117709797: guanine nucleotide-binding protein G(I)/G(S)/G(O) subunit gamma-13 [K04547]
Gng13 (117710798): guanine nucleotide-binding protein G(I)/G(S)/G(O) subunit gamma-13 [K04547]
Gngt1 (117720345): guanine nucleotide-binding protein G(T) subunit gamma-T1 [K04548]
117702509: guanine nucleotide-binding protein G(I)/G(S)/G(O) subunit gamma-T2 [K04549]
Gngt2 (117709843): guanine nucleotide-binding protein G(I)/G(S)/G(O) subunit gamma-T2 [K04549]
Grm1 (117700268): metabotropic glutamate receptor 1 isoform X1 [K04603]
Grm1 (143440157): metabotropic glutamate receptor 1 isoform X1 [K04603]
Grm5 (117694519): metabotropic glutamate receptor 5 [K04604]
Grm2 (117693425): metabotropic glutamate receptor 2 [K04605]
Grm3 (117720316): metabotropic glutamate receptor 3 [K04606]
Grm4 (117724856): metabotropic glutamate receptor 4 [K04607]
Grm6 (117710166): metabotropic glutamate receptor 6 isoform X1 [K04608]
Grm7 (117715466): metabotropic glutamate receptor 7 isoform X2 [K04609]
Grm8 (117720748): metabotropic glutamate receptor 8 isoform X1 [K04610]
Gabbr2 (117709144): gamma-aminobutyric acid type B receptor subunit 2 [K04615]
Gabbr1 (117724147): gamma-aminobutyric acid type B receptor subunit 1 isoform X1 [K04615]
Gnai2 (117693315): guanine nucleotide-binding protein G(i) subunit alpha-2 [K04630]
Gnai3 (117706851): guanine nucleotide-binding protein G(i) subunit alpha [K04630]
Gnai1 (117720623): guanine nucleotide-binding protein G(i) subunit alpha-1 [K04630]
117703732: guanine nucleotide-binding protein G(s) subunit alpha [K04632]
117703734: guanine nucleotide-binding protein G(s) subunit alpha [K04632]
Gnal (117720109): guanine nucleotide-binding protein G(olf) subunit alpha isoform X1 [K04633]
Gnaq (117705469): guanine nucleotide-binding protein G(q) subunit alpha [K04634]
Gna11 (117696350): guanine nucleotide-binding protein subunit alpha-11 [K04635]
Gna11 (143435772): guanine nucleotide-binding protein subunit alpha-11 [K04635]
Chrna3 (143439236): nicotinic acetylcholine receptor alpha-3 [K04805]
Chrna4 (117704491): nicotinic acetylcholine receptor alpha-4 [K04806]
Chrna6 (117721458): nicotinic acetylcholine receptor alpha-6 [K04808]
Chrna7 (117694663): neuronal acetylcholine receptor subunit alpha-7 [K04809]
Chrnb2 (117706898): nicotinic acetylcholine receptor beta-2 [K04813]
Chrnb4 (143439238): nicotinic acetylcholine receptor beta-4 [K04815]
Htr3b (143438742): 5-hydroxytryptamine receptor 3 [K04819]
Htr3a (143438874): 5-hydroxytryptamine receptor 3 [K04819]
Slc6a1 (117714908): sodium- and chloride-dependent GABA transporter 1 [K05034]
Slc6a2 (117723165): sodium-dependent noradrenaline transporter [K05035]
Slc6a3 (117723935): sodium-dependent dopamine transporter [K05036]
Slc6a4 (117710841): sodium-dependent serotonin transporter [K05037]
Slc6a9 (117709452): sodium- and chloride-dependent glycine transporter 1 isoform X1 [K05038]
Slc6a5 (117715052): sodium- and chloride-dependent glycine transporter 2 [K05038]
Slc6a11 (117715306): sodium- and chloride-dependent GABA transporter 3 [K05044]
Slc6a12 (117715083): sodium- and chloride-dependent betaine transporter isoform X2 [K05045]
Slc6a13 (117715296): sodium- and chloride-dependent GABA transporter 2 isoform X1 [K05046]
Gabra3 (117694140): gamma-aminobutyric acid receptor subunit alpha [K05175]
Gabra5 (117704033): gamma-aminobutyric acid receptor subunit alpha [K05175]
Gabra6 (117710939): gamma-aminobutyric acid receptor subunit alpha [K05175]
Gabra1 (117711089): gamma-aminobutyric acid receptor subunit alpha [K05175]
Gabra4 (117712890): gamma-aminobutyric acid receptor subunit alpha [K05175]
Gabra2 (117713016): gamma-aminobutyric acid receptor subunit alpha [K05175]
Gabrb3 (117704016): gamma-aminobutyric acid receptor subunit beta [K05181]
Gabrb2 (117710956): gamma-aminobutyric acid receptor subunit beta [K05181]
Gabrb1 (117712665): gamma-aminobutyric acid receptor subunit beta [K05181]
Gabrd (117708897): gamma-aminobutyric acid receptor subunit delta [K05184]
Gabre (117694136): gamma-aminobutyric acid receptor subunit epsilon [K05185]
Gabrg3 (117697136): gamma-aminobutyric acid receptor subunit gamma [K05186]
Gabrg2 (117710662): gamma-aminobutyric acid receptor subunit gamma [K05186]
Gabrg1 (117713166): gamma-aminobutyric acid receptor subunit gamma [K05186]
Gabrp (117710772): gamma-aminobutyric acid receptor subunit pi [K05189]
117698574: gamma-aminobutyric acid receptor subunit rho [K05190]
Gabrr1 (117698786): gamma-aminobutyric acid receptor subunit rho [K05190]
Gabrr3 (117717498): gamma-aminobutyric acid receptor subunit rho [K05190]
Gabrq (117694137): gamma-aminobutyric acid receptor subunit theta [K05192]
Glra1 (117710436): glycine receptor subunit alpha-1 isoform X1 [K05193]
Glra3 (117721869): glycine receptor alpha-3 [K05195]
Glrb (117707141): glycine receptor subunit beta isoform X3 [K05196]
Gria1 (117710867): glutamate receptor 1 isoform X1 [K05197]
Gria2 (117707728): glutamate receptor 2 isoform X1 [K05198]
Gria3 (117694271): glutamate receptor 3 isoform X1 [K05199]
Grik1 (117717596): glutamate receptor, ionotropic kainate 1 [K05201]
Grik2 (117724750): glutamate receptor, ionotropic kainate 2 [K05202]
Grik3 (117708821): glutamate receptor, ionotropic kainate 3 [K05203]
Grik4 (143439057): glutamate receptor, ionotropic kainate 4 [K05204]
Grik5 (117719015): glutamate receptor, ionotropic kainate 5 [K05205]
Grin1 (117710141): glutamate receptor ionotropic, NMDA 1 isoform X1 [K05208]
Grin2a (117712027): glutamate receptor ionotropic, NMDA 2A [K05209]
Grin2b (117715132): glutamate receptor ionotropic, NMDA 2B [K05210]
Grin2c (117710734): glutamate receptor ionotropic, NMDA 2C [K05211]
Grin2d (117706708): glutamate receptor ionotropic, NMDA 2D isoform X1 [K05212]
Grin3a (117709538): glutamate receptor ionotropic, NMDA 3A isoform X1 [K05213]
Grin3b (117696155): glutamate receptor ionotropic, NMDA 3B [K05214]
Grin3b (143435872): glutamate receptor ionotropic, NMDA 3B [K05214]
P2rx1 (117712039): P2X purinoceptor 1 [K05215]
P2rx2 (117698148): P2X purinoceptor 2 isoform X1 [K05216]
P2rx2 (143437535): P2X purinoceptor 2 [K05216]
P2rx3 (117703121): P2X purinoceptor 3 [K05217]
P2rx4 (117697636): P2X purinoceptor 4 [K05218]
P2rx4 (143437748): P2X purinoceptor 4 [K05218]
P2rx5 (117712038): P2X purinoceptor 5 [K05219]
P2rx6 (117717499): P2X purinoceptor 6 isoform X1 [K05221]
Pomc (117717051): proopiomelanocortin [K05228]
Agrp (117723213): agouti related protein [K05231]
Tac1 (117720618): tachykinin 1 [K05239]
Tac3 (117696559): tachykinin 3 [K05240]
Tac4 (117711085): tachykinin 4 [K05241]
Slc1a1 (117706224): excitatory amino acid transporter 3 [K05612]
Slc1a2 (117703041): excitatory amino acid transporter 2 isoform X3 [K05613]
Slc1a3 (117723836): excitatory amino acid transporter 1 isoform X1 [K05614]
Slc1a6 (117696087): excitatory amino acid transporter 4 [K05617]
Slc1a6 (143435911): excitatory amino acid transporter 4 isoform X1 [K05617]
Slc1a7 (117709495): excitatory amino acid transporter 5 isoform X1 [K05618]
Drd5 (117712505): D(1B) dopamine receptor [K05840]
Plcb4 (117703017): 1-phosphatidylinositol 4,5-bisphosphate phosphodiesterase beta-4 isoform X8 [K05858; EC 3.1.4.11]
Plcb1 (117703351): LOW QUALITY PROTEIN: 1-phosphatidylinositol 4,5-bisphosphate phosphodiesterase beta-1 [K05858; EC 3.1.4.11]
Plcb2 (117703529): 1-phosphatidylinositol 4,5-bisphosphate phosphodiesterase beta-2 isoform X2 [K05858; EC 3.1.4.11]
Plcb3 (117712005): 1-phosphatidylinositol 4,5-bisphosphate phosphodiesterase beta-3 isoform X1 [K05858; EC 3.1.4.11]
Gnb3 (117715413): guanine nucleotide-binding protein G(I)/G(S)/G(T) subunit beta-3 [K07825]
Gng2 (117705975): guanine nucleotide-binding protein G(I)/G(S)/G(O) subunit gamma-2 [K07826]
Adcy1 (117712590): adenylate cyclase type 1 isoform X1 [K08041; EC 4.6.1.1]
Adcy2 (117723703): adenylate cyclase type 2 [K08042; EC 4.6.1.1]
Adcy3 (117716811): adenylate cyclase type 3 isoform X1 [K08043; EC 4.6.1.1]
Adcy4 (117704978): adenylate cyclase type 4 isoform X1 [K08044; EC 4.6.1.1]
Adcy5 (117717749): adenylate cyclase type 5 [K08045; EC 4.6.1.1]
Adcy6 (117718589): adenylate cyclase type 6 [K08046; EC 4.6.1.1]
Adcy7 (117723273): adenylate cyclase type 7 [K08047; EC 4.6.1.1]
Adcy8 (117718712): adenylate cyclase type 8 isoform X1 [K08048; EC 4.6.1.1]
Adcy9 (117710708): adenylate cyclase type 9 [K08049; EC 4.6.1.1]
Slc18a2 (117703350): synaptic vesicular amine transporter [K08155]
Slc18a1 (117721881): chromaffin granule amine transporter [K08155]
P2ry13 (117707101): P2Y purinoceptor 13 [K08388]
Slc17a7 (117710935): vesicular glutamate transporter 1 isoform X1 [K12302]
Slc17a6 (117722155): vesicular glutamate transporter 2 [K12302]
Slc17a8 (143436063): vesicular glutamate transporter 3 [K12302]
Slc17a9 (117702764): voltage-gated purine nucleotide uniporter SLC17A9 isoform X1 [K12303]
Slc5a7 (117722672): high affinity choline transporter 1 [K14387]
Slc18a3 (117706057): vesicular acetylcholine transporter [K14636]
Slc32a1 (117704216): vesicular inhibitory amino acid transporter [K15015]
Pdyn (117702281): proenkephalin-B [K15840]
Penk (143438570): proenkephalin-A [K18832]
Prkcb (117717067): protein kinase C beta type isoform X1 [K19662; EC 2.7.11.13]
Prkcg (117701003): protein kinase C gamma type isoform X1 [K19663; EC 2.7.11.13]
Prkcg (143440904): protein kinase C gamma type [K19663; EC 2.7.11.13]
Ogfr (117704171): opioid growth factor receptor isoform X1 [K27951]
Ogfrl1 (117722401): opioid growth factor receptor-like protein 1 isoform X1 [K27951]
